Glycerophospholipid metabolism in Flavobacterium columnare ATCC 49512
Subsystem of EMBL GEMs Flavobacterium columnare ATCC 49512, a genome-scale metabolic model of Flavobacterium columnare ATCC 49512. It holds 62 reactions and 9 genes.
The model file names no subsystems; reactions are grouped by the subsystem or pathway that their identifiers have in BiGG, VMH, KEGG or MetaCyc, so a group may be only a fragment of its pathway.

1. 2-acyl-glycerophospho-ethanolamine acyltransferase (n-C14:1)
   2-Acyl-sn-glycero-3-phosphoethanolamine (n-C14:1) + ATP + Tetradecenoate (n-C14:1) → AMP + Phosphatidylethanolamine (ditetradec-7-enoyl, n-C14:1) + Diphosphate  (cytosol)

2. 2-acyl-glycerophospho-glycerol acyltransferase (n-C16:0)
   2-Acyl-sn-glycero-3-phosphoglycerol (n-C16:0) + ATP + Hexadecanoate (n-C16:0) → AMP + Phosphatidylglycerol (dihexadecanoyl, n-C16:0) + Diphosphate  (cytosol)

3. Diacylglycerol kinase (n-C18:1)
   1,2-Diacyl-sn-glycerol (dioctadec-11-enoyl, n-C18:1) + ATP → ADP + H+ + 1,2-dioctadec-11-enoyl-sn-glycerol 3-phosphate  (cytosol)

4. CDP-diacylglycerol synthetase (n-C18:1), EC 2.7.7.41
   CTP + H+ + 1,2-dioctadec-11-enoyl-sn-glycerol 3-phosphate → CDP-1,2-dioctadec-11-enoylglycerol + Diphosphate  (cytosol)
   Genes: WP_014164364.1

5. Phosphatidylglycerol synthase (n-C18:1), EC 2.7.8.5
   CDP-1,2-dioctadec-11-enoylglycerol + Glycerol 3-phosphate → CMP + H+ + Phosphatidylglycerophosphate (dioctadec-11-enoyl, n-C18:1)  (cytosol)

6. Phosphatidylserine syntase (n-C18:1), EC 2.7.8.8
   CDP-1,2-dioctadec-11-enoylglycerol + L-Serine → CMP + H+ + Phosphatidylserine (dioctadec-11-enoyl, n-C18:1)  (cytosol)
   Genes: HUE53_RS03420

7. Phosphatidylserine decarboxylase (n-C18:1), EC 4.1.1.65
   H+ + Phosphatidylserine (dioctadec-11-enoyl, n-C18:1) → CO2 + Phosphatidylethanolamine (dioctadec-11-enoyl, n-C18:1)  (cytosol)
   Genes: WP_014164529.1

8. Lysophospholipase L2 (2-acylglycerophosphoethanolamine, n-C12:0)
   2-Acyl-sn-glycero-3-phosphoethanolamine (n-C12:0) + H2O → Dodecanoate (n-C12:0) + Sn-Glycero-3-phosphoethanolamine + H+  (cytosol)

9. 2-acyl-glycerophospho-glycerol acyltransferase (n-C12:0)
   2-Acyl-sn-glycero-3-phosphoglycerol (n-C12:0) + ATP + Dodecanoate (n-C12:0) → AMP + Phosphatidylglycerol (didodecanoyl, n-C12:0) + Diphosphate  (cytosol)

10. Glycerophosphodiester phosphodiesterase (Glycerophosphoethanolamine), EC 3.1.4.46
   Sn-Glycero-3-phosphoethanolamine + H2O → Ethanolamine + Glycerol 3-phosphate + H+  (cytosol)
   Genes: WP_014164287.1

11. Glycerol-3-phosphate acyltransferase (C12:0), EC 2.3.1.15
   Dodecanoyl-ACP (n-C12:0ACP) + Glycerol 3-phosphate → 1-dodecanoyl-sn-glycerol 3-phosphate + Acyl carrier protein  (cytosol)

12. 1-tetradecanoyl-sn-glycerol 3-phosphate O-acyltransferase (n-C12:0), EC 2.3.1.51
   1-dodecanoyl-sn-glycerol 3-phosphate + Dodecanoyl-ACP (n-C12:0ACP) → Acyl carrier protein + 1,2-didodecanoyl-sn-glycerol 3-phosphate  (cytosol)
   Genes: WP_014165282.1 or WP_014166075.1 or WP_014166415.1

13. CDP-diacylglycerol synthetase (n-C12:0), EC 2.7.7.41
   CTP + H+ + 1,2-didodecanoyl-sn-glycerol 3-phosphate → CDP-1,2-didodecanoylglycerol + Diphosphate  (cytosol)
   Genes: WP_014164364.1

14. Phosphatidylserine syntase (n-C12:0), EC 2.7.8.8
   CDP-1,2-didodecanoylglycerol + L-Serine → CMP + H+ + Phosphatidylserine (didodecanoyl, n-C12:0)  (cytosol)
   Genes: HUE53_RS03420

15. Phosphatidylserine decarboxylase (n-C12:0), EC 4.1.1.65
   H+ + Phosphatidylserine (didodecanoyl, n-C12:0) → CO2 + Phosphatidylethanolamine (didodecanoyl, n-C12:0)  (cytosol)
   Genes: WP_014164529.1

16. Glycerol-3-phosphate acyltransferase (C14:0), EC 2.3.1.15
   Glycerol 3-phosphate + Myristoyl-ACP (n-C14:0ACP) → 1-tetradecanoyl-sn-glycerol 3-phosphate + Acyl carrier protein  (cytosol)

17. 1-tetradecanoyl-sn-glycerol 3-phosphate O-acyltransferase (n-C14:0), EC 2.3.1.51
   1-tetradecanoyl-sn-glycerol 3-phosphate + Myristoyl-ACP (n-C14:0ACP) → Acyl carrier protein + 1,2-ditetradecanoyl-sn-glycerol 3-phosphate  (cytosol)
   Genes: WP_014165282.1 or WP_014166075.1 or WP_014166415.1

18. CDP-diacylglycerol synthetase (n-C14:0), EC 2.7.7.41
   CTP + H+ + 1,2-ditetradecanoyl-sn-glycerol 3-phosphate → CDP-1,2-ditetradecanoylglycerol + Diphosphate  (cytosol)
   Genes: WP_014164364.1

19. Phosphatidylserine syntase (n-C14:0)
   CDP-1,2-ditetradecanoylglycerol + L-Serine → CMP + H+ + Phosphatidylserine (ditetradecanoyl, n-C14:0)  (cytosol)
   Genes: HUE53_RS03420

20. Phosphatidylserine decarboxylase (n-C14:0)
   H+ + Phosphatidylserine (ditetradecanoyl, n-C14:0) → CO2 + Phosphatidylethanolamine (ditetradecanoyl, n-C14:0)  (cytosol)
   Genes: WP_014164529.1

21. Glycerol-3-phosphate acyltransferase (C16:0), EC 2.3.1.15
   Glycerol 3-phosphate + Palmitoyl-ACP (n-C16:0ACP) → 1-hexadecanoyl-sn-glycerol 3-phosphate + Acyl carrier protein  (cytosol)

22. 1-hexadecanoyl-sn-glycerol 3-phosphate O-acyltransferase (n-C16:0), EC 2.3.1.51
   1-hexadecanoyl-sn-glycerol 3-phosphate + Palmitoyl-ACP (n-C16:0ACP) → Acyl carrier protein + 1,2-dihexadecanoyl-sn-glycerol 3-phosphate  (cytosol)
   Genes: WP_014165282.1 or HUE53_RS06690 or WP_014166075.1 or WP_014166415.1

23. CDP-diacylglycerol synthetase (n-C16:0), EC 2.7.7.41
   CTP + H+ + 1,2-dihexadecanoyl-sn-glycerol 3-phosphate → CDP-1,2-dihexadecanoylglycerol + Diphosphate  (cytosol)
   Genes: WP_014164364.1

24. Phosphatidylserine syntase (n-C16:0), EC 2.7.8.8
   CDP-1,2-dihexadecanoylglycerol + L-Serine → CMP + H+ + Phosphatidylserine (dihexadecanoyl, n-C16:0)  (cytosol)
   Genes: HUE53_RS03420

25. Phosphatidylserine decarboxylase (n-C16:0), EC 4.1.1.65
   H+ + Phosphatidylserine (dihexadecanoyl, n-C16:0) → CO2 + Phosphatidylethanolamine (dihexadecanoyl, n-C16:0)  (cytosol)
   Genes: WP_014164529.1

26. Glycerol-3-phosphate acyltransferase (C16:1), EC 2.3.1.15
   Glycerol 3-phosphate + Cis-hexadec-9-enoyl-[acyl-carrier protein] (n-C16:1) → 1-hexadec-9-enoyl-sn-glycerol 3-phosphate + Acyl carrier protein  (cytosol)

27. 1-hexadec-7-enoyl-sn-glycerol 3-phosphate O-acyltransferase (n-C16:1), EC 2.3.1.51
   1-hexadec-9-enoyl-sn-glycerol 3-phosphate + Cis-hexadec-9-enoyl-[acyl-carrier protein] (n-C16:1) → Acyl carrier protein + 1,2-dihexadec-9-enoyl-sn-glycerol 3-phosphate  (cytosol)
   Genes: WP_014165282.1 or WP_014166075.1 or WP_014166415.1

28. CDP-diacylglycerol synthetase (n-C16:1), EC 2.7.7.41
   CTP + H+ + 1,2-dihexadec-9-enoyl-sn-glycerol 3-phosphate → CDP-1,2-dihexadec-9-enoylglycerol + Diphosphate  (cytosol)
   Genes: WP_014164364.1

29. Phosphatidylserine syntase (n-C16:1), EC 2.7.8.8
   CDP-1,2-dihexadec-9-enoylglycerol + L-Serine → CMP + H+ + Phosphatidylserine (dihexadec-9-enoyl, n-C16:1)  (cytosol)
   Genes: HUE53_RS03420

30. Phosphatidylserine decarboxylase (n-C16:1), EC 4.1.1.65
   H+ + Phosphatidylserine (dihexadec-9-enoyl, n-C16:1) → CO2 + Phosphatidylethanolamine (dihexadec-9enoyl, n-C16:1)  (cytosol)
   Genes: WP_014164529.1

31. Glycerol-3-phosphate acyltransferase (C18:0), EC 2.3.1.15
   Glycerol 3-phosphate + Octadecanoyl-ACP (n-C18:0ACP) → 1-octadecanoyl-sn-glycerol 3-phosphate + Acyl carrier protein  (cytosol)

32. 1-octadecanoyl-sn-glycerol 3-phosphate O-acyltransferase (n-C18:0), EC 2.3.1.51
   1-octadecanoyl-sn-glycerol 3-phosphate + Octadecanoyl-ACP (n-C18:0ACP) → Acyl carrier protein + 1,2-dioctadecanoyl-sn-glycerol 3-phosphate  (cytosol)
   Genes: WP_014165282.1 or WP_014166075.1 or WP_014166415.1

33. CDP-diacylglycerol synthetase (n-C18:0), EC 2.7.7.41
   CTP + H+ + 1,2-dioctadecanoyl-sn-glycerol 3-phosphate → CDP-1,2-dioctadecanoylglycerol + Diphosphate  (cytosol)
   Genes: WP_014164364.1

34. Phosphatidylserine syntase (n-C18:0), EC 2.7.8.8
   CDP-1,2-dioctadecanoylglycerol + L-Serine → CMP + H+ + Phosphatidylserine (dioctadecanoyl, n-C18:0)  (cytosol)
   Genes: HUE53_RS03420

35. Phosphatidylserine decarboxylase (n-C18:0), EC 4.1.1.65
   H+ + Phosphatidylserine (dioctadecanoyl, n-C18:0) → CO2 + Phosphatidylethanolamine (dioctadecanoyl, n-C18:0)  (cytosol)
   Genes: WP_014164529.1

36. Glycerol-3-phosphate acyltransferase (C18:1), EC 2.3.1.15
   Glycerol 3-phosphate + Cis-octadec-11-enoyl-[acyl-carrier protein] (n-C18:1) → 1-octadec-11-enoyl-sn-glycerol 3-phosphate + Acyl carrier protein  (cytosol)

37. 1-octadec-7-enoyl-sn-glycerol 3-phosphate O-acyltransferase (n-C18:1), EC 2.3.1.51
   1-octadec-11-enoyl-sn-glycerol 3-phosphate + Cis-octadec-11-enoyl-[acyl-carrier protein] (n-C18:1) → Acyl carrier protein + 1,2-dioctadec-11-enoyl-sn-glycerol 3-phosphate  (cytosol)
   Genes: WP_014165282.1 or WP_014166075.1 or WP_014166415.1

38. Glycerol-3-phosphate dehydrogenase (NAD), EC 1.1.1.94
   Glycerol 3-phosphate + NAD+ ⇌ Dihydroxyacetone phosphate + H+ + NADH  (cytosol)
   Genes: HUE53_RS08485

39. Lysophospholipase L2 (2-acylglycerophosphoethanolamine, n-C14:0)
   2-Acyl-sn-glycero-3-phosphoethanolamine (n-C14:0) + H2O → Sn-Glycero-3-phosphoethanolamine + H+ + Tetradecanoate (n-C14:0)  (cytosol)

40. 2-acyl-glycerophospho-glycerol acyltransferase (n-C14:0)
   2-Acyl-sn-glycero-3-phosphoglycerol (n-C14:0) + ATP + Tetradecanoate (n-C14:0) → AMP + Phosphatidylglycerol (ditetradecanoyl, n-C14:0) + Diphosphate  (cytosol)

41. Lysophospholipase L2 (2-acylglycerophosphoethanolamine, n-C18:0), EC 3.1.1.5
   2-Acyl-sn-glycero-3-phosphoethanolamine (n-C18:0) + H2O → Sn-Glycero-3-phosphoethanolamine + H+ + Octadecanoate (n-C18:0)  (cytosol)

42. 2-acyl-glycerophospho-glycerol acyltransferase (n-C18:0)
   2-Acyl-sn-glycero-3-phosphoglycerol (n-C18:0) + ATP + Octadecanoate (n-C18:0) → AMP + Phosphatidylglycerol (dioctadecanoyl, n-C18:0) + Diphosphate  (cytosol)

43. Lysophospholipase L2 (2-acylglycerophosphoglycerol, n-C18:1)
   2-Acyl-sn-glycero-3-phosphoglycerol (n-C18:1) + H2O → Glycerophosphoglycerol + H+ + Octadecenoate (n-C18:1)  (cytosol)

44. Glycerophosphodiester phosphodiesterase (Glycerophosphoglycerol), EC 3.1.4.46
   Glycerophosphoglycerol + H2O → Glycerol + Glycerol 3-phosphate + H+  (cytosol)
   Genes: WP_014164287.1

45. 2-acyl-glycerophospho-ethanolamine acyltransferase (n-C18:1)
   2-Acyl-sn-glycero-3-phosphoethanolamine (n-C18:1) + ATP + Octadecenoate (n-C18:1) → AMP + Phosphatidylethanolamine (dioctadec-11-enoyl, n-C18:1) + Diphosphate  (cytosol)

46. Phosphatidate phosphatase (periplasmic, n-C18:1)
   H2O + 1,2-dioctadec-11-enoyl-sn-glycerol 3-phosphate → 1,2-Diacyl-sn-glycerol (dioctadec-11-enoyl, n-C18:1) + Phosphate  (periplasm)

47. Phosphatidylglycerol phosphate phosphatase (periplasm, n-C18:1), EC 3.1.3.27
   H2O + Phosphatidylglycerophosphate (dioctadec-11-enoyl, n-C18:1) → Phosphatidylglycerol (dioctadec-11-enoyl, n-C18:1) + Phosphate  (periplasm)

48. Phospholipase A1 (phosphatidylglycerol, n-C18:1) (periplasm)
   H2O + Phosphatidylglycerol (dioctadec-11-enoyl, n-C18:1) → 2-Acyl-sn-glycero-3-phosphoglycerol (n-C18:1) + H+ + Octadecenoate (n-C18:1)  (periplasm)

49. Phospholipase A1 (phosphatidylethanolamine, n-C12:0) (periplasm)
   H2O + Phosphatidylethanolamine (didodecanoyl, n-C12:0) → 2-Acyl-sn-glycero-3-phosphoethanolamine (n-C12:0) + Dodecanoate (n-C12:0) + H+  (periplasm)

50. Phospholipase A1 (phosphatidylethanolamine, n-C14:0) (periplasm)
   H2O + Phosphatidylethanolamine (ditetradecanoyl, n-C14:0) → 2-Acyl-sn-glycero-3-phosphoethanolamine (n-C14:0) + H+ + Tetradecanoate (n-C14:0)  (periplasm)

51. Phospholipase A1 (phosphatidylethanolamine, n-C14:1) (periplasm)
   H2O + Phosphatidylethanolamine (ditetradec-7-enoyl, n-C14:1) → 2-Acyl-sn-glycero-3-phosphoethanolamine (n-C14:1) + H+ + Tetradecenoate (n-C14:1)  (periplasm)

52. Phospholipase A1 (phosphatidylethanolamine, n-C18:0) (periplasm), EC 3.1.1.32
   H2O + Phosphatidylethanolamine (dioctadecanoyl, n-C18:0) → 2-Acyl-sn-glycero-3-phosphoethanolamine (n-C18:0) + H+ + Octadecanoate (n-C18:0)  (periplasm)

53. Phospholipase A1 (phosphatidylethanolamine, n-C18:1) (periplasm)
   H2O + Phosphatidylethanolamine (dioctadec-11-enoyl, n-C18:1) → 2-Acyl-sn-glycero-3-phosphoethanolamine (n-C18:1) + H+ + Octadecenoate (n-C18:1)  (periplasm)

54. Phospholipase A1 (phosphatidylglycerol, n-C12:0) (periplasm)
   H2O + Phosphatidylglycerol (didodecanoyl, n-C12:0) → 2-Acyl-sn-glycero-3-phosphoglycerol (n-C12:0) + Dodecanoate (n-C12:0) + H+  (periplasm)

55. Phospholipase A1 (phosphatidylglycerol, n-C14:0) (periplasm)
   H2O + Phosphatidylglycerol (ditetradecanoyl, n-C14:0) → 2-Acyl-sn-glycero-3-phosphoglycerol (n-C14:0) + H+ + Tetradecanoate (n-C14:0)  (periplasm)

56. Phospholipase A1 (phosphatidylglycerol, n-C16:0) (periplasm)
   H2O + Phosphatidylglycerol (dihexadecanoyl, n-C16:0) → 2-Acyl-sn-glycero-3-phosphoglycerol (n-C16:0) + H+ + Hexadecanoate (n-C16:0)  (periplasm)

57. Phospholipase A1 (phosphatidylglycerol, n-C18:0) (periplasm)
   H2O + Phosphatidylglycerol (dioctadecanoyl, n-C18:0) → 2-Acyl-sn-glycero-3-phosphoglycerol (n-C18:0) + H+ + Octadecanoate (n-C18:0)  (periplasm)

58. Phospholipase A2 (phosphatidylethanolamine, n-C16:0) (periplasm)
   H2O + Phosphatidylethanolamine (dihexadecanoyl, n-C16:0) → 1-Acyl-sn-glycero-3-phosphoethanolamine (n-C16:0) + H+ + Hexadecanoate (n-C16:0)  (periplasm)

59. Lysophospholipase L1 (2-acylglycerophosphoethanolamine, n-C16:0) (periplasm)
   1-Acyl-sn-glycero-3-phosphoethanolamine (n-C16:0) + H2O → Sn-Glycero-3-phosphoethanolamine + H+ + Hexadecanoate (n-C16:0)  (periplasm)

60. Phospholipase A2 (phosphatidylethanolamine, n-C16:1) (periplasm)
   H2O + Phosphatidylethanolamine (dihexadec-9enoyl, n-C16:1) → 1-Acyl-sn-glycero-3-phosphoethanolamine (n-C16:1) + H+ + Hexadecenoate (n-C16:1)  (periplasm)

61. Lysophospholipase L1 (2-acylglycerophosphoethanolamine, n-C16:1) (periplasm)
   1-Acyl-sn-glycero-3-phosphoethanolamine (n-C16:1) + H2O → Sn-Glycero-3-phosphoethanolamine + H+ + Hexadecenoate (n-C16:1)  (periplasm)

62. Sulfite reductase
   5 H+ + 3 NADH + Sulfite → 3 H2O + Hydrogen sulfide + 3 NAD+  (cytosol)

Genes: WP_014165282.1, WP_014166075.1, WP_014166415.1, HUE53_RS06690, WP_014164364.1, HUE53_RS08485, WP_014164287.1, WP_014164529.1, HUE53_RS03420